L-cysteine biosynthesis in Brucella oryzae

Class: Amino-acid biosynthesis. Proteins placed by automatic annotation (unreviewed entries).

Sub-pathway: L-cysteine from L-serine
Step 1 of 2: serine O-acetyltransferase (EC 2.3.1.30). Genes: cysE (C3731_11610, A0A2S7IZ40)
  L-serine + acetyl-CoA = O-acetyl-L-serine + CoA [RHEA:24560]
